One subsystem of AGORA2 Massilioclostridium coli DSM 103344, a genome-scale metabolic model of Massilioclostridium coli DSM 103344, version 2.01: 9 reactions and 9 genes.
Reactions are grouped by the subsystem they have in other AGORA2 strains.

1. anthranilate synthase, EC 4.1.3.27
   chorismate + L-glutamine -> anthranilate + L-glutamate + H+ + Pyruvate  (cytoplasm)
   Genes: BQ2683_RS05410 and BQ2683_RS05405

2. anthranilate phosphoribosyltransferase, EC 2.4.2.18
   anthranilate + 5-Phospho-alpha-D-ribose 1-diphosphate -> Diphosphate + N-(5-Phospho-D-ribosyl)anthranilate  (cytoplasm)
   Genes: BQ2683_RS05415

3. phosphoribosylanthranilate isomerase, EC 5.3.1.24
   N-(5-Phospho-D-ribosyl)anthranilate <-> 1-(2-Carboxyphenylamino)-1-deoxy-D-ribulose 5-phosphate  (cytoplasm)
   Genes: BQ2683_RS05425

4. indole-3-glycerol-phosphate synthase, EC 4.1.1.48
   1-(2-Carboxyphenylamino)-1-deoxy-D-ribulose 5-phosphate + H+ -> C-(3-Indolyl)-glycerol 3-phosphate + CO2 + H2O  (cytoplasm)
   Genes: BQ2683_RS05420

5. tryptophan synthase (indoleglycerol phosphate), EC 4.2.1.20
   C-(3-Indolyl)-glycerol 3-phosphate + L-serine -> Glyceraldehyde 3-phosphate + H2O + L-tryptophan  (cytoplasm)
   Genes: BQ2683_RS05430 and BQ2683_RS05435

6. (1S,2R)-1-C-(indol-3-yl)glycerol 3-phosphate, EC 4.2.1.20
   C-(3-Indolyl)-glycerol 3-phosphate <-> Glyceraldehyde 3-phosphate + Indole  (cytoplasm)
   Genes: BQ2683_RS05435 and BQ2683_RS05430

7. tryptophan synthase (indole), EC 4.2.1.122, 4.2.1.20
   Indole + L-serine -> H2O + L-tryptophan  (cytoplasm)
   Genes: BQ2683_RS05430 and BQ2683_RS05435

8. anthranilate synthase 2, EC 4.1.3.27
   chorismate + Ammonium -> anthranilate + H2O + H+ + Pyruvate  (cytoplasm)
   Genes: BQ2683_RS05405 and BQ2683_RS05410

9. indolepyruvate ferredoxin oxidoreductase
   CoA + Oxidized ferredoxin + H+ + Indolepyruvate <-> CO2 + Reduced ferredoxin + S-2-(indol-3-yl)acetyl-CoA  (cytoplasm)
   Genes: BQ2683_RS00315 or BQ2683_RS00310

Genes: BQ2683_RS05415, BQ2683_RS05410, BQ2683_RS05405, BQ2683_RS05420, BQ2683_RS00315, BQ2683_RS00310, BQ2683_RS05425, BQ2683_RS05430, BQ2683_RS05435

Subsystem: Tryptophan metabolism